L-proline biosynthesis in Sphingobacterium psychroaquaticum

Class: Amino-acid biosynthesis. Proteins placed by automatic annotation (unreviewed entries).

Sub-pathway: L-glutamate 5-semialdehyde from L-glutamate
Step 2 of 2: glutamate-5-semialdehyde dehydrogenase (EC 1.2.1.41). Genes: proA (SAMN05660862_3676, A0A1X7L6W0)
  L-glutamate 5-semialdehyde + phosphate + NADP(+) = L-glutamyl 5-phosphate + NADPH + H(+) [RHEA:19541]

Sub-pathway: L-proline from L-glutamate 5-semialdehyde
Step 1 of 1: pyrroline-5-carboxylate reductase (EC 1.5.1.2). Genes: proC (SAMN05660862_1588, A0A1X7J801)
  L-proline + NAD(+) = (S)-1-pyrroline-5-carboxylate + NADH + 2 H(+) [RHEA:14105]
  L-proline + NADP(+) = (S)-1-pyrroline-5-carboxylate + NADPH + 2 H(+) [RHEA:14109]

Not placed at a step:
Other members. Genes: SAMN05660862_0605 (A0A1X7IAA2)
